Organism: Amycolatopsis balhimycina DSM 5908. Proteins placed by automatic annotation (unreviewed entries).

Sub-pathway: cob(II)yrinate a,c-diamide from precorrin-2 (aerobic route)
Step 9 of 10: hydrogenobyrinic acid a,c-diamide synthase (glutamine-hydrolyzing) (EC 6.3.5.9). Genes: cobB (DMA12_06730, A0A428WYN4)
  hydrogenobyrinate + 2 L-glutamine + 2 ATP + 2 H2O = hydrogenobyrinate a,c-diamide + 2 L-glutamate + 2 ADP + 2 phosphate + 2 H(+) [RHEA:12544]

Sub-pathway: adenosylcobalamin from cob(II)yrinate a,c-diamide
Step 2 of 7: corrinoid adenosyltransferase (EC 2.5.1.17). Genes: DMA12_03455 (A0A428X2X9)
  2 cob(II)alamin + reduced [electron-transfer flavoprotein] + 2 ATP = 2 adenosylcob(III)alamin + 2 triphosphate + oxidized [electron-transfer flavoprotein] + 3 H(+) [RHEA:28671]
  2 cob(II)yrinate a,c diamide + reduced [electron-transfer flavoprotein] + 2 ATP = 2 adenosylcob(III)yrinate a,c-diamide + 2 triphosphate + oxidized [electron-transfer flavoprotein] + 3 H(+) [RHEA:11528]
Step 5 of 7: adenosylcobinamide-phosphate guanylyltransferase (EC 2.7.7.62); adenosylcobinamide kinase (EC 2.7.1.156). Genes: DMA12_06765 (A0A428WYN7)
  adenosylcob(III)inamide phosphate + GTP + H(+) = adenosylcob(III)inamide-GDP + diphosphate [RHEA:22712]
  adenosylcob(III)inamide + ATP = adenosylcob(III)inamide phosphate + ADP + H(+) [RHEA:15769]
  adenosylcob(III)inamide + GTP = adenosylcob(III)inamide phosphate + GDP + H(+) [RHEA:15765]
Step 7 of 7: adenosylcobinamide-GDP ribazoletransferase (EC 2.7.8.26). Genes: cobS (DMA12_06755, A0A428WZ45)
  alpha-ribazole 5'-phosphate + adenosylcob(III)inamide-GDP = adenosylcob(III)alamin 5'-phosphate + GMP + H(+) [RHEA:23560]
  alpha-ribazole + adenosylcob(III)inamide-GDP = adenosylcob(III)alamin + GMP + H(+) [RHEA:16049]

Not placed at a step:
Other members. Genes: cobD (DMA12_37385, A0A428W2D6), DMA12_06675 (A0A428WYJ8), DMA12_06680 (A0A428WYL1), cobQ (DMA12_06775, A0A428WYN0), cobM (DMA12_06710, A0A428WYQ0), DMA12_06700 (A0A428WYT3), cobD (DMA12_06770, A0A428WYU1), DMA12_06715 (A0A428WZ19)

Pathway: adenosylcobalamin biosynthesis (cofactor biosynthesis) in Amycolatopsis balhimycina DSM 5908.
